oxalate degradation VI

Organism: Capsicum annuum
Source: CannuumCyc enzyme list, placed on PMN pathways by enzyme name (computationally predicted pathway/genome database)

Reactions in order:
1. coenzyme A + oxalate + ATP => oxalyl-CoA + diphosphate + AMP (EC 6.2.1.8; OXALATE--COA-LIGASE-RXN)
   enzyme: oxalate--CoA ligase, encoded by CA03g18160
2. H+ + oxalyl-CoA => CO2 + formyl-CoA (EC 4.1.1.8; OXALYL-COA-DECARBOXYLASE-RXN)
   enzyme: oxalyl-CoA decarboxylase, encoded by CA02g23890
3. H2O + formyl-CoA => H+ + formate + coenzyme A (EC 3.1.2.10; FORMYL-COA-HYDROLASE-RXN)
   no enzyme is linked to this step in the database
4. formate + NAD+ => CO2 + NADH (EC 1.17.1.9; 1.2.1.2-RXN)
   enzyme: formate dehydrogenase, encoded by CA02g29530

Genes (3): CA03g18160, CA02g23890, CA02g29530

Identifier: PWY-7985
Pathway class: Oxalate Degradation
Evidence in the reference record: computational

Summary (from the reference record of this pathway):
Oxalate is the most oxidized two-carbon compound. It is made in high concentrations by some plants and fungi and can reach high micromolar concentrations in soil. Oxalate is toxic to mammals but is metabolized by many bacteria and plants by various pathways. In high concentrations, it causes death in humans and animals because of its corrosive effects, while smaller amounts can cause various pathological disorders, including hyperoxaluria, calcium oxalate stones, pyridoxine deficiency, and even renal failure. In oxalate-accumulating plants, calcium oxalate crystal accumulation occurs in specialized idioblast cells. The crystals are thought to deter herbivore feeding [PMID 16514014] and may also serve a role in regulating free calcium levels [PMID 15862089]. EC 6.2.1.8, oxalate—CoA ligase, the key enzyme in this pathway, was originally reported from extracts of seeds from peas [PMID 13705596, 16655888] and eventually also from lupin, pumpkin and wheat germ [PMID 4288975]. The AAE3 gene that encodes the enzyme in Arabidopsis thaliana was discovered many years later. Assays with several carboxylic and fatty acids yielded very low activity, indicating that the enzyme is highly specific for oxalate. Two mutant strains were shown to have three-fold higher levels of oxalate compared with the wild type and to have reduced and delayed germination, indicating that the enzyme is required in Arabidopsis for oxalate degradation [PMID 22447686]. Studies of the orthologous enzyme from yeast suggested that the enzyme catalyzes the first step in an oxalate degradation pathway. Since no other oxalate degrading enzymes such as EC 4.1.1.2, oxalate decarboxylase, or EC 1.2.3.4, oxalate oxidase, have been found in yeast, the AAE3-dependent pathway of oxalate degradation may be the sole pathway of degrading oxalate to CO2 in yeast [PMID 24291261].
